# Fatty acid biosynthesis - Populus euphratica (Euphrates poplar)
KEGG pathway peu00061
Organism: Populus euphratica (Euphrates poplar) (Eukaryotes > Plants > Eudicots > Willow family)
Derived from the reference map by orthology, which does not show that the pathway is active here.
Class: Metabolism > Lipid metabolism

Fatty acid biosynthesis, elongation (module M00083, complete in this genome)
(1) Acetyl-[acyl-carrier protein] + Malonyl-[acyl-carrier protein] => Acetoacetyl-[acp]. Acetyl-[acyl-carrier protein] + Malonyl-[acyl-carrier protein] <=> Acetoacetyl-[acp] + CO2 + Acyl-carrier protein (R04355, EC 2.3.1.179). Catalysed by 3-oxoacyl-[acyl-carrier-protein] synthase II: 105135946, 105136336, KASI (105117006), 105112240, 105116064, 105127302, 105124244.
(2) Acetoacetyl-[acp] <=> (3R)-3-Hydroxybutanoyl-[acyl-carrier protein]. (3R)-3-Hydroxybutanoyl-[acyl-carrier protein] + NADP+ <=> Acetoacetyl-[acp] + NADPH + H+ (R04533, EC 1.1.1.100). Catalysed by 3-oxoacyl-[acyl-carrier protein] reductase: 105129329, 105137501, 105132508, 105115057.
(3) (3R)-3-Hydroxybutanoyl-[acyl-carrier protein] <=> But-2-enoyl-[acyl-carrier protein]. (3R)-3-Hydroxybutanoyl-[acyl-carrier protein] <=> But-2-enoyl-[acyl-carrier protein] + H2O (R04428, EC 4.2.1.59). Catalysed by 3-hydroxyacyl-[acyl-carrier-protein] dehydratase: 105113471.
(4) But-2-enoyl-[acyl-carrier protein] <=> Butyryl-[acp]. Butyryl-[acp] + NAD+ <=> But-2-enoyl-[acyl-carrier protein] + NADH + H+ (R04429, EC 1.3.1.9). Catalysed by enoyl-[acyl-carrier protein] reductase I: 105118943, 105131780, 105126154, 105134969. Alternatively: Butyryl-[acp] + NADP+ <=> But-2-enoyl-[acyl-carrier protein] + NADPH + H+ (R04430, EC 1.3.1.10, 1.3.1.-). Catalysed by enoyl-[acyl-carrier protein] reductase I: 105118943, 105131780, 105126154, 105134969; mitochondrial enoyl-[acyl-carrier protein] reductase / trans-2-enoyl-CoA reductase: 105111380.
(5) Butyryl-[acp] + Malonyl-[acyl-carrier protein] => 3-Oxohexanoyl-[acp]. Butyryl-[acp] + Malonyl-[acyl-carrier protein] <=> 3-Oxohexanoyl-[acp] + CO2 + Acyl-carrier protein (R04952, EC 2.3.1.179). Catalysed by 3-oxoacyl-[acyl-carrier-protein] synthase II: 105135946, 105136336, KASI, 105112240, 105116064, 105127302, 105124244.
(6) 3-Oxohexanoyl-[acp] <=> (3R)-3-Hydroxyhexanoyl-[acyl-carrier protein]. (3R)-3-Hydroxyhexanoyl-[acyl-carrier protein] + NADP+ <=> 3-Oxohexanoyl-[acp] + NADPH + H+ (R04953, EC 1.1.1.100). Catalysed by 3-oxoacyl-[acyl-carrier protein] reductase: 105129329, 105137501, 105132508, 105115057.
(7) (3R)-3-Hydroxyhexanoyl-[acyl-carrier protein] <=> trans-Hex-2-enoyl-[acp]. (3R)-3-Hydroxyhexanoyl-[acyl-carrier protein] <=> trans-Hex-2-enoyl-[acp] + H2O (R04954, EC 4.2.1.59). Catalysed by 3-hydroxyacyl-[acyl-carrier-protein] dehydratase: 105113471.
(8) trans-Hex-2-enoyl-[acp] <=> Hexanoyl-[acp]. Hexanoyl-[acp] + NAD+ <=> trans-Hex-2-enoyl-[acp] + NADH + H+ (R04955, EC 1.3.1.9). Catalysed by enoyl-[acyl-carrier protein] reductase I: 105118943, 105131780, 105126154, 105134969. Alternatively: Hexanoyl-[acp] + NADP+ <=> trans-Hex-2-enoyl-[acp] + NADPH + H+ (R04956, EC 1.3.1.10, 1.3.1.-). Catalysed by enoyl-[acyl-carrier protein] reductase I: 105118943, 105131780, 105126154, 105134969; mitochondrial enoyl-[acyl-carrier protein] reductase / trans-2-enoyl-CoA reductase: 105111380.
(9) Hexanoyl-[acp] + Malonyl-[acyl-carrier protein] => 3-Oxooctanoyl-[acp]. Hexanoyl-[acp] + Malonyl-[acyl-carrier protein] <=> 3-Oxooctanoyl-[acp] + CO2 + Acyl-carrier protein (R04957, EC 2.3.1.179). Catalysed by 3-oxoacyl-[acyl-carrier-protein] synthase II: 105135946, 105136336, KASI, 105112240, 105116064, 105127302, 105124244.
(10) 3-Oxooctanoyl-[acp] <=> (3R)-3-Hydroxyoctanoyl-[acyl-carrier protein]. (3R)-3-Hydroxyoctanoyl-[acyl-carrier protein] + NADP+ <=> 3-Oxooctanoyl-[acp] + NADPH + H+ (R04536, EC 1.1.1.100). Catalysed by 3-oxoacyl-[acyl-carrier protein] reductase: 105129329, 105137501, 105132508, 105115057.
(11) (3R)-3-Hydroxyoctanoyl-[acyl-carrier protein] <=> trans-Oct-2-enoyl-[acp]. (3R)-3-Hydroxyoctanoyl-[acyl-carrier protein] <=> trans-Oct-2-enoyl-[acp] + H2O (R04537, EC 4.2.1.59). Catalysed by 3-hydroxyacyl-[acyl-carrier-protein] dehydratase: 105113471.
(12) trans-Oct-2-enoyl-[acp] <=> Octanoyl-[acp]. Octanoyl-[acp] + NAD+ <=> trans-Oct-2-enoyl-[acp] + NADH + H+ (R04958, EC 1.3.1.9). Catalysed by enoyl-[acyl-carrier protein] reductase I: 105118943, 105131780, 105126154, 105134969. Alternatively: Octanoyl-[acp] + NADP+ <=> trans-Oct-2-enoyl-[acp] + NADPH + H+ (R04959, EC 1.3.1.10, 1.3.1.-). Catalysed by enoyl-[acyl-carrier protein] reductase I: 105118943, 105131780, 105126154, 105134969; mitochondrial enoyl-[acyl-carrier protein] reductase / trans-2-enoyl-CoA reductase: 105111380.
(13) Octanoyl-[acp] + Malonyl-[acyl-carrier protein] => 3-Oxodecanoyl-[acp]. Octanoyl-[acp] + Malonyl-[acyl-carrier protein] <=> 3-Oxodecanoyl-[acp] + CO2 + Acyl-carrier protein (R04960, EC 2.3.1.179). Catalysed by 3-oxoacyl-[acyl-carrier-protein] synthase II: 105135946, 105136336, KASI, 105112240, 105116064, 105127302, 105124244.
(14) 3-Oxodecanoyl-[acp] <=> (3R)-3-Hydroxydecanoyl-[acyl-carrier protein]. (3R)-3-Hydroxydecanoyl-[acyl-carrier protein] + NADP+ <=> 3-Oxodecanoyl-[acp] + NADPH (R04534, EC 1.1.1.100). Catalysed by 3-oxoacyl-[acyl-carrier protein] reductase: 105129329, 105137501, 105132508, 105115057.
(15) (3R)-3-Hydroxydecanoyl-[acyl-carrier protein] <=> trans-Dec-2-enoyl-[acp]. (3R)-3-Hydroxydecanoyl-[acyl-carrier protein] <=> trans-Dec-2-enoyl-[acp] + H2O (R04535, EC 4.2.1.59). Catalysed by 3-hydroxyacyl-[acyl-carrier-protein] dehydratase: 105113471.
(16) trans-Dec-2-enoyl-[acp] <=> Decanoyl-[acp]. Decanoyl-[acp] + NAD+ <=> trans-Dec-2-enoyl-[acp] + NADH + H+ (R04961, EC 1.3.1.9). Catalysed by enoyl-[acyl-carrier protein] reductase I: 105118943, 105131780, 105126154, 105134969. Alternatively: Decanoyl-[acp] + NADP+ <=> trans-Dec-2-enoyl-[acp] + NADPH + H+ (R04962, EC 1.3.1.10, 1.3.1.-). Catalysed by enoyl-[acyl-carrier protein] reductase I: 105118943, 105131780, 105126154, 105134969; mitochondrial enoyl-[acyl-carrier protein] reductase / trans-2-enoyl-CoA reductase: 105111380.
(17) Decanoyl-[acp] + Malonyl-[acyl-carrier protein] => 3-Oxododecanoyl-[acp]. Decanoyl-[acp] + Malonyl-[acyl-carrier protein] <=> 3-Oxododecanoyl-[acp] + CO2 + Acyl-carrier protein (R04963, EC 2.3.1.179). Catalysed by 3-oxoacyl-[acyl-carrier-protein] synthase II: 105135946, 105136336, KASI, 105112240, 105116064, 105127302, 105124244.
(18) 3-Oxododecanoyl-[acp] <=> (3R)-3-Hydroxydodecanoyl-[acyl-carrier protein]. (3R)-3-Hydroxydodecanoyl-[acyl-carrier protein] + NADP+ <=> 3-Oxododecanoyl-[acp] + NADPH + H+ (R04964, EC 1.1.1.100). Catalysed by 3-oxoacyl-[acyl-carrier protein] reductase: 105129329, 105137501, 105132508, 105115057.
(19) (3R)-3-Hydroxydodecanoyl-[acyl-carrier protein] <=> trans-Dodec-2-enoyl-[acp]. (3R)-3-Hydroxydodecanoyl-[acyl-carrier protein] <=> trans-Dodec-2-enoyl-[acp] + H2O (R04965, EC 4.2.1.59). Catalysed by 3-hydroxyacyl-[acyl-carrier-protein] dehydratase: 105113471.
(20) trans-Dodec-2-enoyl-[acp] <=> Dodecanoyl-[acyl-carrier protein]. Dodecanoyl-[acyl-carrier protein] + NAD+ <=> trans-Dodec-2-enoyl-[acp] + NADH + H+ (R04724, EC 1.3.1.9). Catalysed by enoyl-[acyl-carrier protein] reductase I: 105118943, 105131780, 105126154, 105134969. Alternatively: Dodecanoyl-[acyl-carrier protein] + NADP+ <=> trans-Dodec-2-enoyl-[acp] + NADPH + H+ (R04725, EC 1.3.1.10, 1.3.1.-). Catalysed by enoyl-[acyl-carrier protein] reductase I: 105118943, 105131780, 105126154, 105134969; mitochondrial enoyl-[acyl-carrier protein] reductase / trans-2-enoyl-CoA reductase: 105111380.
(21) Dodecanoyl-[acyl-carrier protein] + Malonyl-[acyl-carrier protein] => 3-Oxotetradecanoyl-[acp]. Dodecanoyl-[acyl-carrier protein] + Malonyl-[acyl-carrier protein] <=> 3-Oxotetradecanoyl-[acp] + CO2 + Acyl-carrier protein (R04726, EC 2.3.1.179). Catalysed by 3-oxoacyl-[acyl-carrier-protein] synthase II: 105135946, 105136336, KASI, 105112240, 105116064, 105127302, 105124244.
(22) 3-Oxotetradecanoyl-[acp] <=> (3R)-3-Hydroxytetradecanoyl-[acyl-carrier protein]. (3R)-3-Hydroxytetradecanoyl-[acyl-carrier protein] + NADP+ <=> 3-Oxotetradecanoyl-[acp] + NADPH + H+ (R04566, EC 1.1.1.100). Catalysed by 3-oxoacyl-[acyl-carrier protein] reductase: 105129329, 105137501, 105132508, 105115057.
(23) (3R)-3-Hydroxytetradecanoyl-[acyl-carrier protein] <=> trans-Tetradec-2-enoyl-[acp]. (3R)-3-Hydroxytetradecanoyl-[acyl-carrier protein] <=> trans-Tetradec-2-enoyl-[acp] + H2O (R04568, EC 4.2.1.59). Catalysed by 3-hydroxyacyl-[acyl-carrier-protein] dehydratase: 105113471.
(24) trans-Tetradec-2-enoyl-[acp] <=> Tetradecanoyl-[acp]. Tetradecanoyl-[acp] + NAD+ <=> trans-Tetradec-2-enoyl-[acp] + NADH + H+ (R04966, EC 1.3.1.9). Catalysed by enoyl-[acyl-carrier protein] reductase I: 105118943, 105131780, 105126154, 105134969. Alternatively: Tetradecanoyl-[acp] + NADP+ <=> trans-Tetradec-2-enoyl-[acp] + NADPH + H+ (R04967, EC 1.3.1.10, 1.3.1.-). Catalysed by enoyl-[acyl-carrier protein] reductase I: 105118943, 105131780, 105126154, 105134969; mitochondrial enoyl-[acyl-carrier protein] reductase / trans-2-enoyl-CoA reductase: 105111380.
(25) Tetradecanoyl-[acp] + Malonyl-[acyl-carrier protein] => 3-Oxohexadecanoyl-[acp]. Tetradecanoyl-[acp] + Malonyl-[acyl-carrier protein] <=> 3-Oxohexadecanoyl-[acp] + CO2 + Acyl-carrier protein (R04968, EC 2.3.1.179). Catalysed by 3-oxoacyl-[acyl-carrier-protein] synthase II: 105135946, 105136336, KASI, 105112240, 105116064, 105127302, 105124244.
(26) 3-Oxohexadecanoyl-[acp] <=> (3R)-3-Hydroxypalmitoyl-[acyl-carrier protein]. (3R)-3-Hydroxypalmitoyl-[acyl-carrier protein] + NADP+ <=> 3-Oxohexadecanoyl-[acp] + NADPH + H+ (R04543, EC 1.1.1.100). Catalysed by 3-oxoacyl-[acyl-carrier protein] reductase: 105129329, 105137501, 105132508, 105115057.
(27) (3R)-3-Hydroxypalmitoyl-[acyl-carrier protein] <=> trans-Hexadec-2-enoyl-[acp]. (3R)-3-Hydroxypalmitoyl-[acyl-carrier protein] <=> trans-Hexadec-2-enoyl-[acp] + H2O (R04544, EC 4.2.1.59). Catalysed by 3-hydroxyacyl-[acyl-carrier-protein] dehydratase: 105113471.
(28) trans-Hexadec-2-enoyl-[acp] <=> Hexadecanoyl-[acp]. Hexadecanoyl-[acp] + NAD+ <=> trans-Hexadec-2-enoyl-[acp] + NADH + H+ (R04969, EC 1.3.1.9). Catalysed by enoyl-[acyl-carrier protein] reductase I: 105118943, 105131780, 105126154, 105134969. Alternatively: Hexadecanoyl-[acp] + NADP+ <=> trans-Hexadec-2-enoyl-[acp] + NADPH + H+ (R04970, EC 1.3.1.10, 1.3.1.-). Catalysed by enoyl-[acyl-carrier protein] reductase I: 105118943, 105131780, 105126154, 105134969; mitochondrial enoyl-[acyl-carrier protein] reductase / trans-2-enoyl-CoA reductase: 105111380.

Fatty acid biosynthesis, initiation (module M00082, complete in this genome)
(1) Acetyl-CoA <=> Malonyl-CoA. ATP + Acetyl-CoA + HCO3- <=> ADP + Orthophosphate + Malonyl-CoA (R00742, EC 6.4.1.2). Catalysed by acetyl-CoA carboxylase, biotin carboxylase subunit: 105122526, 105120906; acetyl-CoA carboxylase carboxyl transferase subunit alpha: 105133529, 105121973, CAC3 (105114323); acetyl-CoA carboxylase carboxyl transferase subunit beta: accD (20160453); acetyl-CoA carboxylase biotin carboxyl carrier protein: 105117430, 105117472, 105107757; acetyl-CoA carboxylase / biotin carboxylase 1: 105112228, 105127900.
(2) Malonyl-CoA => Malonyl-[acyl-carrier protein]. Malonyl-CoA + Acyl-carrier protein <=> CoA + Malonyl-[acyl-carrier protein] (R01626, EC 2.3.1.39). Catalysed by [acyl-carrier-protein] S-malonyltransferase: 105110047, 105113798.
(3) From the substrate of step 1: Acetyl-CoA => Acetyl-[acyl-carrier protein]. Reaction R01624. No gene is listed for this step.
(4) Acetyl-[acyl-carrier protein] + Malonyl-[acyl-carrier protein] => Acetoacetyl-[acp]. Reaction R04355 (105135946, 105136336, KASI, 105112240, 105116064, 105127302, 105124244), as in step 1 of module M00083.
* Alternative to steps 3-4: Acetyl-CoA + Malonyl-[acyl-carrier protein] => Acetoacetyl-[acp]. Acetyl-CoA + Malonyl-[acyl-carrier protein] <=> Acetoacetyl-[acp] + CoA + CO2 (R10707, EC 2.3.1.180). Catalysed by 3-oxoacyl-[acyl-carrier-protein] synthase III: 105121367.

Further reactions
* Hexadecanoic acid => Palmitoyl-CoA. ATP + Hexadecanoic acid + CoA <=> AMP + Palmitoyl-CoA + Diphosphate (R01280, EC 6.2.1.3). Catalysed by long-chain-fatty-acid---CoA ligase: 105127807, 105109661, 105123595, LACS7 (105125042), 105107230, 105127336, LACS2 (105107364), 105115014, 105140614, LACS8 (105113559), 105113565, 105124263.
* Acyl-[acyl-carrier protein] + Malonyl-[acyl-carrier protein] => 3-Oxoacyl-[acyl-carrier protein]. Acyl-[acyl-carrier protein] + Malonyl-[acyl-carrier protein] <=> 3-Oxoacyl-[acyl-carrier protein] + CO2 + Acyl-carrier protein (R02768, EC 2.3.1.179). Catalysed by 3-oxoacyl-[acyl-carrier-protein] synthase II: 105135946, 105136336, KASI, 105112240, 105116064, 105127302, 105124244.
* 3-Oxoacyl-[acyl-carrier protein] <=> (3R)-3-Hydroxyacyl-[acyl-carrier protein]. (3R)-3-Hydroxyacyl-[acyl-carrier protein] + NADP+ <=> 3-Oxoacyl-[acyl-carrier protein] + NADPH + H+ (R02767, EC 1.1.1.100). Catalysed by 3-oxoacyl-[acyl-carrier protein] reductase: 105129329, 105137501, 105132508, 105115057.
* (3R)-3-Hydroxyacyl-[acyl-carrier protein] <=> trans-2,3-Dehydroacyl-[acyl-carrier protein]. (3R)-3-Hydroxyacyl-[acyl-carrier protein] <=> trans-2,3-Dehydroacyl-[acyl-carrier protein] + H2O (R10208, EC 4.2.1.59). Catalysed by 3-hydroxyacyl-[acyl-carrier-protein] dehydratase: 105113471.
* trans-2,3-Dehydroacyl-[acyl-carrier protein] <=> Acyl-[acyl-carrier protein]. Acyl-[acyl-carrier protein] + NAD+ <=> trans-2,3-Dehydroacyl-[acyl-carrier protein] + NADH + H+ (R01403, EC 1.3.1.9). Catalysed by enoyl-[acyl-carrier protein] reductase I: 105118943, 105131780, 105126154, 105134969.
* trans-2,3-Dehydroacyl-[acyl-carrier protein] <=> Acyl-[acyl-carrier protein]. Acyl-[acyl-carrier protein] + NADP+ <=> trans-2,3-Dehydroacyl-[acyl-carrier protein] + NADPH + H+ (R01404, EC 1.3.1.10, 1.3.1.-). Catalysed by enoyl-[acyl-carrier protein] reductase I: 105118943, 105131780, 105126154, 105134969; mitochondrial enoyl-[acyl-carrier protein] reductase / trans-2-enoyl-CoA reductase: 105111380.
* Hexadecanoyl-[acp] + Malonyl-[acyl-carrier protein] => 3-Oxostearoyl-[acp]. Hexadecanoyl-[acp] + Malonyl-[acyl-carrier protein] <=> 3-Oxostearoyl-[acp] + Acyl-carrier protein + CO2 (R07762, EC 2.3.1.179). Catalysed by 3-oxoacyl-[acyl-carrier-protein] synthase II: 105135946, 105136336, KASI, 105112240, 105116064, 105127302, 105124244.
* 3-Oxostearoyl-[acp] <=> (3R)-3-Hydroxyoctadecanoyl-[acyl-carrier protein]. 3-Oxostearoyl-[acp] + NADPH + H+ <=> (3R)-3-Hydroxyoctadecanoyl-[acyl-carrier protein] + NADP+ (R07763, EC 1.1.1.100). Catalysed by 3-oxoacyl-[acyl-carrier protein] reductase: 105129329, 105137501, 105132508, 105115057.
* (3R)-3-Hydroxyoctadecanoyl-[acyl-carrier protein] <=> (2E)-Octadecenoyl-[acp]. (3R)-3-Hydroxyoctadecanoyl-[acyl-carrier protein] <=> (2E)-Octadecenoyl-[acp] + H2O (R07764, EC 2.3.1.-, 4.2.1.-). Catalysed by 3-hydroxyacyl-[acyl-carrier-protein] dehydratase: 105113471.
* (2E)-Octadecenoyl-[acp] <=> Octadecanoyl-[acyl-carrier protein]. (2E)-Octadecenoyl-[acp] + NADH + H+ <=> Octadecanoyl-[acyl-carrier protein] + NAD+ (R07765, EC 1.3.1.9). Catalysed by enoyl-[acyl-carrier protein] reductase I: 105118943, 105131780, 105126154, 105134969.
* Octadecanoyl-[acyl-carrier protein] => Oleoyl-[acyl-carrier protein]. Octadecanoyl-[acyl-carrier protein] + 2 Reduced ferredoxin + Oxygen + 2 H+ <=> Oleoyl-[acyl-carrier protein] + 2 Oxidized ferredoxin + 2 H2O (R03370, EC 1.14.19.2). Catalysed by acyl-[acyl-carrier protein] desaturase: 105118557, 105118573, 105114351, FTM1 (105107556), 105134611.
* Oleoyl-[acyl-carrier protein] => (9Z)-Octadecenoic acid. Oleoyl-[acyl-carrier protein] + H2O <=> Acyl-carrier protein + (9Z)-Octadecenoic acid (R02814, EC 3.1.2.14). Catalysed by fatty acyl-ACP thioesterase A: FATA (105125749).
* Octadecanoyl-[acyl-carrier protein] => Octadecanoic acid. Octadecanoyl-[acyl-carrier protein] + H2O <=> Acyl-carrier protein + Octadecanoic acid (R08163, EC 3.1.2.14). Catalysed by fatty acyl-ACP thioesterase A: FATA.
* Octanoyl-[acp] => Octanoic acid. Octanoyl-[acp] + H2O <=> Acyl-carrier protein + Octanoic acid (R08157, EC 3.1.2.21). Catalysed by fatty acyl-ACP thioesterase B: 105109650, 105115906, 105139390, 105119571, 105125284.
* Decanoyl-[acp] => Decanoic acid. Decanoyl-[acp] + H2O <=> Acyl-carrier protein + Decanoic acid (R08158, EC 3.1.2.21). Catalysed by fatty acyl-ACP thioesterase B: 105109650, 105115906, 105139390, 105119571, 105125284.
* Dodecanoyl-[acyl-carrier protein] => Dodecanoic acid. Dodecanoyl-[acyl-carrier protein] + H2O <=> Acyl-carrier protein + Dodecanoic acid (R04014, EC 3.1.2.14, 3.1.2.21). Catalysed by fatty acyl-ACP thioesterase B: 105109650, 105115906, 105139390, 105119571, 105125284.
* Tetradecanoyl-[acp] => Tetradecanoic acid. Tetradecanoyl-[acp] + H2O <=> Acyl-carrier protein + Tetradecanoic acid (R08159, EC 3.1.2.14). Catalysed by fatty acyl-ACP thioesterase B: 105109650, 105115906, 105139390, 105119571, 105125284.
* Hexadecanoyl-[acp] => Hexadecanoic acid. Hexadecanoyl-[acp] + H2O <=> Acyl-carrier protein + Hexadecanoic acid (R01706, EC 3.1.2.14). Catalysed by fatty acyl-ACP thioesterase B: 105109650, 105115906, 105139390, 105119571, 105125284.
* Hexadecanoyl-[acp] => Hexadecenoyl-[acyl-carrier protein]. Hexadecanoyl-[acp] + 2 Reduced ferredoxin + Oxygen + 2 H+ <=> Hexadecenoyl-[acyl-carrier protein] + 2 Oxidized ferredoxin + 2 H2O (R08161, EC 1.14.19.2). Catalysed by acyl-[acyl-carrier protein] desaturase: 105118557, 105118573, 105114351, FTM1, 105134611.
* Hexadecenoyl-[acyl-carrier protein] => (9Z)-Hexadecenoic acid. Hexadecenoyl-[acyl-carrier protein] + H2O <=> Acyl-carrier protein + (9Z)-Hexadecenoic acid (R08162, EC 3.1.2.14). Catalysed by fatty acyl-ACP thioesterase A: FATA.
* Long-chain fatty acid => Long-chain acyl-CoA. ATP + Long-chain fatty acid + CoA <=> AMP + Diphosphate + Long-chain acyl-CoA (R00390, EC 6.2.1.3). Catalysed by long-chain-fatty-acid---CoA ligase: 105127807, 105109661, 105123595, LACS7, 105107230, 105127336, LACS2, 105115014, 105140614, LACS8, 105113565, 105124263.
* Malonate => Malonyl-CoA. ATP + Malonate + CoA <=> AMP + Diphosphate + Malonyl-CoA (R12300, EC 6.2.1.76, 6.2.1.-). Catalysed by malonyl-CoA/methylmalonyl-CoA synthetase: AAE13 (105113729).
* Long-chain acyl-[acyl-carrier protein] => Long-chain fatty acid. Long-chain acyl-[acyl-carrier protein] + H2O <=> Acyl-carrier protein + Long-chain fatty acid (R12329, EC 3.1.2.14, 3.1.2.21). Catalysed by fatty acyl-ACP thioesterase B: 105109650, 105115906, 105139390, 105119571, 105125284; fatty acyl-ACP thioesterase A: FATA.

Compounds on the reference map, across all species
Acetyl-CoA; Malonyl-CoA; Palmitoyl-CoA; Acyl-[acyl-carrier protein]; Acyl-carrier protein; Hexadecanoic acid; Malonate; Long-chain fatty acid; 3-Oxoacyl-[acyl-carrier protein]; trans-2,3-Dehydroacyl-[acyl-carrier protein]; (9Z)-Octadecenoic acid; Oleoyl-[acyl-carrier protein]; Malonyl-[acyl-carrier protein]; (3R)-3-Hydroxyacyl-[acyl-carrier protein]; Octadecanoic acid; Decanoic acid; Dodecanoic acid; Long-chain acyl-CoA; Acetyl-[acyl-carrier protein]; Octadecanoyl-[acyl-carrier protein]; cis-Dec-3-enoyl-[acp]; But-2-enoyl-[acyl-carrier protein]; (3R)-3-Hydroxybutanoyl-[acyl-carrier protein]; (3R)-3-Hydroxydecanoyl-[acyl-carrier protein]; (3R)-3-Hydroxyoctanoyl-[acyl-carrier protein]; (3R)-3-Hydroxypalmitoyl-[acyl-carrier protein]; (3R)-3-Hydroxytetradecanoyl-[acyl-carrier protein]; Dodecanoyl-[acyl-carrier protein]; Acetoacetyl-[acp]; Butyryl-[acp]; 3-Oxohexanoyl-[acp]; (3R)-3-Hydroxyhexanoyl-[acyl-carrier protein]; trans-Hex-2-enoyl-[acp]; Hexanoyl-[acp]; 3-Oxooctanoyl-[acp]; trans-Oct-2-enoyl-[acp]; Octanoyl-[acp]; 3-Oxodecanoyl-[acp]; trans-Dec-2-enoyl-[acp]; Decanoyl-[acp]; 3-Oxododecanoyl-[acp]; (3R)-3-Hydroxydodecanoyl-[acyl-carrier protein]; trans-Dodec-2-enoyl-[acp]; 3-Oxotetradecanoyl-[acp]; trans-Tetradec-2-enoyl-[acp]; Tetradecanoyl-[acp]; 3-Oxohexadecanoyl-[acp]; trans-Hexadec-2-enoyl-[acp]; Hexadecanoyl-[acp]; Octanoic acid; Tetradecanoic acid; (9Z)-Hexadecenoic acid; 3-Oxostearoyl-[acp]; (3R)-3-Hydroxyoctadecanoyl-[acyl-carrier protein]; (2E)-Octadecenoyl-[acp]; Hexadecenoyl-[acyl-carrier protein]; Long-chain acyl-[acyl-carrier protein]; n-7 Unsaturated acyl-[acyl-carrier protein]

Modules complete in this genome
* beta-Oxidation, acyl-CoA synthesis (M00086)
* Fatty acid biosynthesis, initiation (M00082)
* Fatty acid biosynthesis, elongation (M00083)

Related pathways
* Citrate cycle (TCA cycle); Fatty acid elongation; Fatty acid degradation; beta-Alanine metabolism; Glycerolipid metabolism; Glycerophospholipid metabolism; Pyruvate metabolism; Lipoic acid metabolism
